Organism: Daucus carota
Source: MapMan bin assignment (PLAZA 5.0)

Genes assigned to this bin (2):
- DCAR_016110
- DCAR_004565

MapMan bin: Protein homeostasis > ubiquitin-proteasome system > 26S proteasome > 20S core particle > alpha-type components > component alpha type-1
Identifier: 19.2.5.1.1.1
Parent bin: Protein homeostasis > ubiquitin-proteasome system > 26S proteasome > 20S core particle > alpha-type components
